Flp/Tad pili in Melittangium boletus DSM 14713

Genome GCF_002305855.1 (Myxococcota); 7 of 12 orthologous groups present.

- CpaB, Flp/Tad pilus assembly protein CpaB/RcpC (COG3745): MEBOL_RS17735 (WP_095978551.1, 139 aa), MEBOL_RS40435 (WP_095982400.1, 271 aa)
- CpaC, Flp/Tad pilus assembly secretin CpaC/RcpA (COG4964): MEBOL_RS00365 (WP_095975555.1, 482 aa), MEBOL_RS17510 (WP_095978511.1, 108 aa), MEBOL_RS33880 (WP_095981303.1, 111 aa)
- CpaF, Flp/Tad pilus assembly ATPase CpaF/TadA (COG4962): MEBOL_RS00360 (WP_095975554.1, 583 aa), MEBOL_RS21145 (WP_095979141.1, 587 aa)
- TadB, Flp/Tad pilus assembly platform protein TadB (COG4965): MEBOL_RS40430 (WP_095982399.1, 281 aa)
- TadC, Flp/Tad pilus assembly platform protein TadC (COG2064): MEBOL_RS40425 (WP_095982398.1, 298 aa)
- TadD, Flp/Tad pilus assembly pilotin TadD, contains TPR repeats (COG5010): MEBOL_RS01870 (WP_095975802.1, 583 aa), MEBOL_RS10020 (WP_095982691.1, 412 aa), MEBOL_RS16340 (WP_157775038.1, 528 aa), MEBOL_RS21545 (WP_095979214.1, 1231 aa), MEBOL_RS27990 (WP_095980316.1, 331 aa), MEBOL_RS30185 (WP_157823761.1, 692 aa), MEBOL_RS33255 (WP_245920195.1, 460 aa), MEBOL_RS39840 (WP_095982303.1, 378 aa), MEBOL_RS39935 (WP_095982320.1, 358 aa)
- TadE, Flp/Tad pilus assembly protein TadE/TadG (TadG includes C-terminal von Willebrand factor A (vWFA) domain) (COG4961): MEBOL_RS27450 (WP_095980228.1, 264 aa), MEBOL_RS28395 (WP_095980381.1, 250 aa), MEBOL_RS40440 (WP_245919303.1, 325 aa), MEBOL_RS40450 (WP_095982403.1, 381 aa)
Not found in this genome: CpaA (COG4960), CpaE (COG4963), Flp (COG3847), RcpB (COG6008), TadF (COG6007)
